Organism: Salipiger bermudensis HTCC2601. Proteins placed by automatic annotation (unreviewed entries).

Other members. Genes: R2601_13084 (Q0FH45)

Pathway: osmoregulated periplasmic glucan (OPG) biosynthesis (glycan metabolism) in Salipiger bermudensis HTCC2601.
